Organism: Gimesia fumaroli. Proteins placed by automatic annotation (unreviewed entries).

Sub-pathway: L-histidine from 5-phospho-alpha-D-ribose 1-diphosphate
Step 1 of 9: ATP phosphoribosyltransferase (EC 2.4.2.17). Genes: hisG (Enr17x_47330, A0A518IHV8)
  1-(5-phospho-beta-D-ribosyl)-ATP + diphosphate = 5-phospho-alpha-D-ribose 1-diphosphate + ATP [RHEA:18473]
Step 3 of 9: phosphoribosyl-AMP cyclohydrolase (EC 3.5.4.19); phosphoribosyl-ATP diphosphatase (EC 3.6.1.31). Genes: Enr17x_60840 (A0A518ILP0)
  1-(5-phospho-beta-D-ribosyl)-5'-AMP + H2O = 1-(5-phospho-beta-D-ribosyl)-5-[(5-phospho-beta-D-ribosylamino)methylideneamino]imidazole-4-carboxamide [RHEA:20049]
  1-(5-phospho-beta-D-ribosyl)-ATP + H2O = 1-(5-phospho-beta-D-ribosyl)-5'-AMP + diphosphate + H(+) [RHEA:22828]
Step 4 of 9: 1-(5-phosphoribosyl)-5-[(5-phosphoribosylamino)methylideneamino]imidazole-4-carboxamide isomerase (EC 5.3.1.16). Genes: hisA (Enr17x_11410, A0A518I7P7)
  1-(5-phospho-beta-D-ribosyl)-5-[(5-phospho-beta-D-ribosylamino)methylideneamino]imidazole-4-carboxamide = 5-[(5-phospho-1-deoxy-D-ribulos-1-ylimino)methylamino]-1-(5-phospho-beta-D-ribosyl)imidazole-4-carboxamide [RHEA:15469]
Step 5 of 9: imidazole glycerol-phosphate synthase (EC 4.3.2.10). Genes: hisF_1 (Enr17x_02340, A0A518I590), hisF_2 (Enr17x_19820, A0A518IA05)
  5-[(5-phospho-1-deoxy-D-ribulos-1-ylimino)methylamino]-1-(5-phospho-beta-D-ribosyl)imidazole-4-carboxamide + L-glutamine = D-erythro-1-(imidazol-4-yl)glycerol 3-phosphate + 5-amino-1-(5-phospho-beta-D-ribosyl)imidazole-4-carboxamide + L-glutamate + H(+) [RHEA:24793]
Step 5 of 9: imidazole glycerol-phosphate synthase (EC 4.3.2.10); glutaminase (EC 3.5.1.2). Genes: hisH1 (Enr17x_11400, A0A518I7U5), hisH (Enr17x_19830, A0A518IA07)
  5-[(5-phospho-1-deoxy-D-ribulos-1-ylimino)methylamino]-1-(5-phospho-beta-D-ribosyl)imidazole-4-carboxamide + L-glutamine = D-erythro-1-(imidazol-4-yl)glycerol 3-phosphate + 5-amino-1-(5-phospho-beta-D-ribosyl)imidazole-4-carboxamide + L-glutamate + H(+) [RHEA:24793]
  L-glutamine + H2O = L-glutamate + NH4(+) [RHEA:15889]
Step 6 of 9: imidazoleglycerol-phosphate dehydratase (EC 4.2.1.19). Genes: hisB (Enr17x_08220, A0A518I6V2)
  D-erythro-1-(imidazol-4-yl)glycerol 3-phosphate = 3-(imidazol-4-yl)-2-oxopropyl phosphate + H2O [RHEA:11040]
Step 7 of 9: histidinol-phosphate transaminase (EC 2.6.1.9). Genes: hisC (Enr17x_08210, A0A518I6T9)
  L-histidinol phosphate + 2-oxoglutarate = 3-(imidazol-4-yl)-2-oxopropyl phosphate + L-glutamate [RHEA:23744]
Step 9 of 9: histidinol dehydrogenase (EC 1.1.1.23). Genes: hisD (Enr17x_23680, A0A518IBB2)
  L-histidinol + 2 NAD(+) + H2O = L-histidine + 2 NADH + 3 H(+) [RHEA:20641]

Pathway: L-histidine biosynthesis (amino-acid biosynthesis) in Gimesia fumaroli.
